7,8-dihydroneopterin triphosphate biosynthesis in Actibacterium atlanticum

Class: Cofactor biosynthesis. Proteins placed by automatic annotation (unreviewed entries).

Sub-pathway: 7,8-dihydroneopterin triphosphate from GTP
Step 1 of 1: GTP cyclohydrolase I (EC 3.5.4.16). Genes: folE (ATO10_15210, A0A058ZI19)
  GTP + H2O = 7,8-dihydroneopterin 3'-triphosphate + formate + H(+) [RHEA:17473]
